Cytoskeleton in muscle cells - Mycosarcoma maydis
KEGG pathway uma04820
Organism: Mycosarcoma maydis (Eukaryotes > Fungi > Basidiomycetes > Ustilaginomycetes)
Genes are placed on KEGG's reference pathway by orthology. The organism may not use every step.
Only part of this genome's gene assignments is listed here.
Class: Cellular Processes > Cell motility

Genes:
* UMAG_04622: putative AMP deaminase [K01490; EC 3.5.4.6]
* UMAG_05038: K, P-type ATPase [K01539; EC 7.2.2.13]
* UMAG_06433: K, P-type ATPase [K01539; EC 7.2.2.13]
* UMAG_03356: putative phosphopyruvate hydratase ENO1 [K01689; EC 4.2.1.11]
* UMAG_03286: hypothetical protein [K10352]
* UMAG_00423: hypothetical protein [K10364]
* UMAG_11177: putative F-actin-capping protein subunit beta [K10365]
* UMAG_04832: hypothetical protein [K19720]
